A KEGG organism pathway
Organism: Kocuria rosea (Prokaryotes > Bacteria > Actinomycetota > Kocuria)
Genes are placed on KEGG's reference pathway by orthology. The organism may not use every step.

## Reaction sequence 1
1. beta-D-Glucose 6-phosphate => D-Glucono-1,5-lactone 6-phosphate. beta-D-Glucose 6-phosphate + NADP+ <=> D-Glucono-1,5-lactone 6-phosphate + NADPH + H+ (R02736, EC 1.1.1.363, 1.1.1.49). Catalysed by glucose-6-phosphate 1-dehydrogenase: EQG70_00495, EQG70_10430. Alternatively: beta-D-Glucose 6-phosphate + NAD+ <=> D-Glucono-1,5-lactone 6-phosphate + NADH + H+ (R10907, EC 1.1.1.363). Catalysed by glucose-6-phosphate 1-dehydrogenase: EQG70_00495, EQG70_10430.
2. D-Glucono-1,5-lactone 6-phosphate => 6-Phospho-D-gluconate. D-Glucono-1,5-lactone 6-phosphate + H2O <=> 6-Phospho-D-gluconate (R02035, EC 3.1.1.31). Catalysed by 6-phosphogluconolactonase: pgl (EQG70_10440).
3. 6-Phospho-D-gluconate => D-Ribulose 5-phosphate. 6-Phospho-D-gluconate + NADP+ <=> D-Ribulose 5-phosphate + CO2 + NADPH + H+ (R01528, EC 1.1.1.44). Catalysed by 6-phosphogluconate dehydrogenase: gndA (EQG70_07815), gnd (EQG70_01260), gnd (EQG70_08425). Alternatively: 6-Phospho-D-gluconate + NAD+ <=> D-Ribulose 5-phosphate + CO2 + NADH + H+ (R10221, EC 1.1.1.343). Catalysed by 6-phosphogluconate dehydrogenase: gndA, gnd.
4. D-Ribulose 5-phosphate <=> D-Xylulose 5-phosphate (R01529, EC 5.1.3.1). Catalysed by ribulose-phosphate 3-epimerase: rpe (EQG70_10860).
5. From the product of step 3: D-Ribulose 5-phosphate <=> D-Ribose 5-phosphate. D-Ribose 5-phosphate <=> D-Ribulose 5-phosphate (R01056, EC 5.3.1.6). Catalysed by ribose 5-phosphate isomerase B: EQG70_07920, EQG70_16765.
6. D-Ribose 5-phosphate + D-Xylulose 5-phosphate <=> Sedoheptulose 7-phosphate + D-Glyceraldehyde 3-phosphate. Sedoheptulose 7-phosphate + D-Glyceraldehyde 3-phosphate <=> D-Ribose 5-phosphate + D-Xylulose 5-phosphate (R01641, EC 2.2.1.1). Catalysed by transketolase: EQG70_09045, EQG70_09050, EQG70_10415.
7. Sedoheptulose 7-phosphate + D-Glyceraldehyde 3-phosphate <=> D-Erythrose 4-phosphate + D-Fructose 6-phosphate (R08575, EC 2.2.1.2). Catalysed by transaldolase: tal (EQG70_10420).
8. D-Erythrose 4-phosphate + D-Xylulose 5-phosphate <=> D-Fructose 6-phosphate + D-Glyceraldehyde 3-phosphate. D-Fructose 6-phosphate + D-Glyceraldehyde 3-phosphate <=> D-Erythrose 4-phosphate + D-Xylulose 5-phosphate (R01067, EC 2.2.1.1). Catalysed by transketolase: EQG70_09045, EQG70_09050, EQG70_10415.
9. D-Fructose 6-phosphate <=> alpha-D-Glucose 6-phosphate. alpha-D-Glucose 6-phosphate <=> D-Fructose 6-phosphate (R13199, EC 5.3.1.9). Catalysed by glucose-6-phosphate isomerase: EQG70_10425.
10. alpha-D-Glucose 6-phosphate <=> beta-D-Glucose 6-phosphate (R02739, EC 5.3.1.9). Catalysed by glucose-6-phosphate isomerase: EQG70_10425.

## Reaction sequence 2 (genes listed for only part of it)
1. D-Ribulose 5-phosphate + Formaldehyde <=> D-arabino-Hex-3-ulose 6-phosphate. Reaction R05338. No gene is listed for this step.
2. D-arabino-Hex-3-ulose 6-phosphate <=> D-Fructose 6-phosphate. Reaction R05339. No gene is listed for this step.
3. D-Fructose 6-phosphate => D-Fructose 1,6-bisphosphate. ATP + D-Fructose 6-phosphate <=> ADP + D-Fructose 1,6-bisphosphate (R00756, EC 2.7.1.11). Catalysed by ATP-dependent phosphofructokinase / diphosphate-dependent phosphofructokinase: EQG70_05650.
4. D-Fructose 1,6-bisphosphate <=> D-Glyceraldehyde 3-phosphate. D-Fructose 1,6-bisphosphate <=> Glycerone phosphate + D-Glyceraldehyde 3-phosphate (R01068, EC 4.1.2.13). Catalysed by fructose-bisphosphate aldolase, class II: EQG70_03180.

## Further reactions
- D-Ribose 5-phosphate <=> 5-Phospho-alpha-D-ribose 1-diphosphate. ATP + D-Ribose 5-phosphate <=> AMP + 5-Phospho-alpha-D-ribose 1-diphosphate (R01049, EC 2.7.6.1). Catalysed by ribose-phosphate pyrophosphokinase: EQG70_12800.
- D-Xylulose 5-phosphate => D-Glyceraldehyde 3-phosphate. D-Xylulose 5-phosphate + Orthophosphate <=> Acetyl phosphate + D-Glyceraldehyde 3-phosphate + H2O (R01621, EC 4.1.2.9). Catalysed by xylulose-5-phosphate/fructose-6-phosphate phosphoketolase: EQG70_08560.
- D-Fructose 6-phosphate <=> D-Fructose 1,6-bisphosphate. Diphosphate + D-Fructose 6-phosphate <=> Orthophosphate + D-Fructose 1,6-bisphosphate (R00764, EC 2.7.1.90). Catalysed by ATP-dependent phosphofructokinase / diphosphate-dependent phosphofructokinase: EQG70_05650.
- D-Fructose 1,6-bisphosphate => D-Fructose 6-phosphate. D-Fructose 1,6-bisphosphate + H2O <=> D-Fructose 6-phosphate + Orthophosphate (R00762, EC 3.1.3.11). Catalysed by fructose-1,6-bisphosphatase II: glpX (EQG70_13005).
- alpha-D-Glucose 6-phosphate <=> beta-D-Fructose 6-phosphate (R02740, EC 5.3.1.9). Catalysed by glucose-6-phosphate isomerase: EQG70_10425.
- D-Gluconic acid => 6-Phospho-D-gluconate. ATP + D-Gluconic acid <=> ADP + 6-Phospho-D-gluconate (R01737, EC 2.7.1.12). Catalysed by gluconokinase: EQG70_17680, EQG70_03535.
- D-Ribose <=> D-Ribose 5-phosphate. ATP + D-Ribose <=> ADP + D-Ribose 5-phosphate (R01051, EC 2.7.1.15). Catalysed by ribokinase: EQG70_11380.
- alpha-D-Ribose 1-phosphate <=> D-Ribose 5-phosphate (R01057, EC 5.4.2.2). Catalysed by phosphoglucomutase: EQG70_14500.
- 2-Deoxy-D-ribose 5-phosphate <=> D-Glyceraldehyde 3-phosphate. 2-Deoxy-D-ribose 5-phosphate <=> D-Glyceraldehyde 3-phosphate + Acetaldehyde (R01066, EC 4.1.2.4). Catalysed by deoxyribose-phosphate aldolase: deoC (EQG70_12430).
- Deoxyribose <=> 2-Deoxy-D-ribose 5-phosphate. 2-Deoxy-D-ribose 5-phosphate + ADP <=> Deoxyribose + ATP (R02750, EC 2.7.1.15). Catalysed by ribokinase: EQG70_11380.

## Compounds on the reference map, across all species
Pyruvate; D-Glucose; D-Fructose 6-phosphate; D-Ribose 5-phosphate; D-Glyceraldehyde 3-phosphate; 5-Phospho-alpha-D-ribose 1-diphosphate; D-Ribose; 3-Phospho-D-glycerate; D-Glucono-1,5-lactone; D-Ribulose 5-phosphate; 2-Dehydro-3-deoxy-D-gluconate; beta-D-Glucose; D-Xylulose 5-phosphate; D-Gluconic acid; D-Glycerate; D-Erythrose 4-phosphate; 6-Phospho-D-gluconate; D-Fructose 1,6-bisphosphate; D-Glyceraldehyde; alpha-D-Ribose 1-phosphate; 2-Phospho-D-glycerate; alpha-D-Glucose 6-phosphate; 2-Deoxy-D-ribose 1-phosphate; 2-Deoxy-D-ribose 5-phosphate; D-Ribose 1,5-bisphosphate; beta-D-Glucose 6-phosphate; D-Ribulose 1,5-bisphosphate; 6-Phospho-2-dehydro-D-gluconate; D-Glucono-1,5-lactone 6-phosphate; Deoxyribose; Sedoheptulose; 2-Amino-2-deoxy-D-gluconate; 2-Dehydro-3-deoxy-6-phospho-D-gluconate; Sedoheptulose 7-phosphate; D-arabino-Hex-3-ulose 6-phosphate; 2-Keto-D-gluconic acid; D-Glucosaminate-6-phosphate

The pathway described above: Pentose phosphate pathway - Kocuria rosea
KEGG pathway krs00030
Class: Metabolism > Carbohydrate metabolism

The pentose phosphate pathway is a process of glucose turnover that produces NADPH as reducing equivalents and pentoses as essential parts of nucleotides. There are two different phases in the pathway. One is irreversible oxidative phase in which glucose-6P is converted to ribulose-5P by oxidative decarboxylation, and NADPH is generated. The other is reversible non-oxidative phase in which phosphorylated sugars are interconverted to generate xylulose-5P, ribulose-5P, and ribose-5P. Phosphoribosyl pyrophosphate (PRPP) formed from ribose-5P is an activated compound used in the biosynthesis of histidine and purine/pyrimidine nucleotides. This pathway map also shows the Entner-Doudoroff pathway where 6-P-gluconate is dehydrated and then cleaved into pyruvate and glyceraldehyde-3P.

## Modules complete in this genome
- Pentose phosphate pathway (Pentose phosphate cycle) (M00004)
- PRPP biosynthesis, ribose-5P => PRPP (M00005)
- Pentose phosphate pathway, oxidative phase, glucose-6P => ribulose-5P (M00006)
- Pentose phosphate pathway, non-oxidative phase, fructose-6P => ribose-5P (M00007)

## Related pathways
- Glycolysis / Gluconeogenesis; Pentose and glucuronate interconversions; Galactose metabolism; Purine metabolism; Pyrimidine metabolism; Histidine metabolism; Glyoxylate and dicarboxylate metabolism; Vitamin B6 metabolism
